PpGpp biosynthesis in Parascardovia denticolens DSM 10105 = JCM 12538

Class: Purine metabolism. Proteins placed by automatic annotation (unreviewed entries).

Sub-pathway: ppGpp from GTP
Step 1 of 2: GTP diphosphokinase (EC 2.7.6.5). Genes: HMPREF0620_0893 (E6JYV3)
  GTP + ATP = guanosine 3'-diphosphate 5'-triphosphate + AMP [RHEA:22088]
